Organism: Gossypium hirsutum
Source: MapMan bin assignment (PLAZA 5.0)

Genes assigned to this bin (2):
- Gohir.D11G173200
- Gohir.A11G166900

MapMan bin: DNA damage response > nonhomologous end-joining (NHEJ) repair > DNA ligase (LIG6)
Identifier: 14.4.5
Parent bin: DNA damage response > nonhomologous end-joining (NHEJ) repair
